Organism: Pantoea cypripedii. Proteins placed by automatic annotation (unreviewed entries).

Sub-pathway: glycine from L-threonine
Step 1 of 2: L-threonine 3-dehydrogenase (EC 1.1.1.103). Genes: tdh (HA50_20055, A0A1X1EZQ7)
  L-threonine + NAD(+) = (2S)-2-amino-3-oxobutanoate + NADH + H(+) [RHEA:13161]
Step 2 of 2: glycine C-acetyltransferase (EC 2.3.1.29). Genes: kbl (HA50_20050, A0A1X1EZR4)
  glycine + acetyl-CoA = (2S)-2-amino-3-oxobutanoate + CoA [RHEA:20736]

Pathway: L-threonine degradation via oxydo-reductase pathway (amino-acid degradation) in Pantoea cypripedii.
